Pantothenate/CoA biosynthesis in Sulfuricaulis limicola HA5

Genome GCF_002355735.1 (Gammaproteobacteria); 7 of 13 orthologous groups present.

- PanB, Ketopantoate hydroxymethyltransferase (COG0413; EC 2.1.2.11): SCL_RS05270 (WP_197702721.1, 268 aa)
- PanE, Ketopantoate reductase (COG1893; EC 1.1.1.169): SCL_RS04055 (WP_096360037.1, 336 aa)
- PanD, Aspartate 1-decarboxylase (COG0853; EC 4.1.1.11): SCL_RS05280 (WP_096360252.1, 126 aa)
- PanC, Pantothenate synthetase (pantoate--beta-alanine ligase, AMP-forming) (COG0414; EC 6.3.2.1): SCL_RS05275 (WP_096360251.1, 284 aa)
- CoaBC, Phosphopantothenoylcysteine synthetase (COG0452; EC 4.1.1.36;EC 6.3.2.5): SCL_RS02335 (WP_096359635.1, 409 aa)
- CoaD, Phosphopantetheine adenylyltransferase (COG0669; EC 2.7.7.3): SCL_RS03060 (WP_096359860.1, 159 aa)
- CoaE, Dephospho-CoA kinase (COG0237; EC 2.7.1.24): SCL_RS02755 (WP_096359783.1, 202 aa)
Not found in this genome: GadA (COG0076), aPPS (COG1701), CoaA (COG1072), PanK (COG5146), PoK (COG1829), CAB4 (COG1019)
